AMP biosynthesis via salvage pathway in Aquabacterium olei

Class: Purine metabolism. Proteins placed by automatic annotation (unreviewed entries).

Sub-pathway: AMP from ADP
Step 1 of 1: adenylate kinase (EC 2.7.4.3). Genes: adk (DEH84_08895, A0A2U8FR47)
  AMP + ATP = 2 ADP [RHEA:12973]
